A KEGG organism pathway
Organism: Apis cerana (Asiatic honeybee) (Eukaryotes > Animals > Insects > Hymenoptera)
The steps and any description are KEGG's general ones. This genome's genes are matched to them by orthology.

## Reaction sequence 1
1. (Glc)3 (GlcNAc)2 (Man)9 (Asn)1 => (Glc)2 (GlcNAc)2 (Man)9 (Asn)1. H2O + G00009 <=> beta-D-Glucose + G00171 (R05979, EC 3.2.1.106). Catalysed by mannosyl-oligosaccharide glucosidase: 107997995.
2. (Glc)2 (GlcNAc)2 (Man)9 (Asn)1 => (Glc)1 (GlcNAc)2 (Man)9 (Asn)1. H2O + G00171 <=> D-Glucose + G00010 (R05980, EC 3.2.1.207). Catalysed by mannosyl-oligosaccharide alpha-1,3-glucosidase: GCS2alpha (108003594).
3. (Glc)1 (GlcNAc)2 (Man)9 (Asn)1 => (GlcNAc)2 (Man)9 (Asn)1. H2O + G00010 <=> D-Glucose + G00011 (R05981, EC 3.2.1.207). Catalysed by mannosyl-oligosaccharide alpha-1,3-glucosidase: GCS2alpha.
4. (GlcNAc)2 (Man)9 (Asn)1 => (GlcNAc)2 (Man)8 (Asn)1. H2O + G00011 <=> D-Mannose + G10694 (R06722, EC 3.2.1.209). Catalysed by endoplasmic reticulum Man9GlcNAc2 1,2-alpha-mannosidase: alpha-Man-Ib (108003139).
5. (GlcNAc)2 (Man)8 (Asn)1 => (GlcNAc)2 (Man)5 (Asn)1. G10694 + 3 H2O <=> G00012 + 3 D-Mannose (R12479, EC 3.2.1.113). Catalysed by mannosyl-oligosaccharide alpha-1,2-mannosidase: 107994632.

## Reaction sequence 2
1. Dolichyl phosphate => N-Acetyl-D-glucosaminyldiphosphodolichol. UDP-N-acetyl-alpha-D-glucosamine + Dolichyl phosphate <=> UMP + N-Acetyl-D-glucosaminyldiphosphodolichol (R05969, EC 2.7.8.15). Catalysed by UDP-N-acetylglucosamine--dolichyl-phosphate N-acetylglucosaminephosphotransferase: Alg7 (107994131).
2. N-Acetyl-D-glucosaminyldiphosphodolichol => N,N'-Chitobiosyldiphosphodolichol. UDP-N-acetyl-D-glucosamine + N-Acetyl-D-glucosaminyldiphosphodolichol <=> UDP + N,N'-Chitobiosyldiphosphodolichol (R05970, EC 2.4.1.141). Catalysed by beta-1,4-N-acetylglucosaminyltransferase: Alg13 (107995225), 107995961.
3. N,N'-Chitobiosyldiphosphodolichol => (GlcNAc)2 (Man)1 (PP-Dol)1. GDP-D-mannose + N,N'-Chitobiosyldiphosphodolichol <=> GDP + G00003 (R05972, EC 2.4.1.142). Catalysed by beta-1,4-mannosyltransferase: 108000117.
4. (GlcNAc)2 (Man)1 (PP-Dol)1 => (GlcNAc)2 (Man)2 (PP-Dol)1. GDP-D-mannose + G00003 <=> GDP + G00004 (R05973, EC 2.4.1.132). Catalysed by alpha-1,3/alpha-1,6-mannosyltransferase: Alg2 (107993202).
5. (GlcNAc)2 (Man)2 (PP-Dol)1 => (GlcNAc)2 (Man)3 (PP-Dol)1. GDP-D-mannose + G00004 <=> GDP + G00005 (R06238, EC 2.4.1.257). Catalysed by alpha-1,3/alpha-1,6-mannosyltransferase: Alg2.
6. (GlcNAc)2 (Man)3 (PP-Dol)1 => (GlcNAc)2 (Man)4 (PP-Dol)1. G00005 + GDP-D-mannose <=> G10526 + GDP (R06127, EC 2.4.1.131). Catalysed by alpha-1,2-mannosyltransferase: Alg11 (108000497).
7. (GlcNAc)2 (Man)4 (PP-Dol)1 => (GlcNAc)2 (Man)5 (PP-Dol)1. G10526 + GDP-D-mannose <=> G00006 + GDP (R06128, EC 2.4.1.131). Catalysed by alpha-1,2-mannosyltransferase: Alg11.
8. (GlcNAc)2 (Man)5 (PP-Dol)1 => (GlcNAc)2 (Man)6 (PP-Dol)1. Dolichyl phosphate D-mannose + G00006 <=> Dolichyl phosphate + G10595 (R06258, EC 2.4.1.258). Catalysed by alpha-1,3-mannosyltransferase: Alg3 (107995893).
9. (GlcNAc)2 (Man)6 (PP-Dol)1 => (GlcNAc)2 (Man)7 (PP-Dol)1. Dolichyl phosphate D-mannose + G10595 <=> Dolichyl phosphate + G10596 (R06259, EC 2.4.1.259). Catalysed by alpha-1,2-mannosyltransferase: Alg9 (108003567).
10. (GlcNAc)2 (Man)7 (PP-Dol)1 => (GlcNAc)2 (Man)8 (PP-Dol)1. Dolichyl phosphate D-mannose + G10596 <=> Dolichyl phosphate + G10597 (R06260, EC 2.4.1.260). Catalysed by alpha-1,6-mannosyltransferase: Alg12 (108001285).
11. (GlcNAc)2 (Man)8 (PP-Dol)1 => (GlcNAc)2 (Man)9 (PP-Dol)1. Dolichyl phosphate D-mannose + G10597 <=> Dolichyl phosphate + G00007 (R06261, EC 2.4.1.261). Catalysed by alpha-1,2-mannosyltransferase: Alg9.
12. From the substrate of step 1: Dolichyl phosphate => Dolichyl beta-D-glucosyl phosphate. UDP-glucose + Dolichyl phosphate <=> UDP + Dolichyl beta-D-glucosyl phosphate (R01005, EC 2.4.1.117). Catalysed by dolichyl-phosphate beta-glucosyltransferase: wol (108002868).
13. Dolichyl beta-D-glucosyl phosphate + (GlcNAc)2 (Man)9 (PP-Dol)1 => (Glc)1 (GlcNAc)2 (Man)9 (PP-Dol)1. Dolichyl D-glucosyl phosphate + G00007 <=> Dolichyl phosphate + G10598 (R06262, EC 2.4.1.267). Catalysed by alpha-1,3-glucosyltransferase: 107992777.
14. (Glc)1 (GlcNAc)2 (Man)9 (PP-Dol)1 => (Glc)2 (GlcNAc)2 (Man)9 (PP-Dol)1. Dolichyl D-glucosyl phosphate + G10598 <=> Dolichyl phosphate + G10599 (R06263, EC 2.4.1.265). Catalysed by alpha-1,3-glucosyltransferase: 107997196.
15. (Glc)2 (GlcNAc)2 (Man)9 (PP-Dol)1 => (Glc)3 (GlcNAc)2 (Man)9 (PP-Dol)1. Dolichyl D-glucosyl phosphate + G10599 <=> Dolichyl phosphate + G00008 (R06264, EC 2.4.1.256). Catalysed by alpha-1,2-glucosyltransferase: Alg10 (107995976).

## Reaction sequence 3 (genes listed for only part of it)
1. (GlcNAc)3 (Man)5 (Asn)1 => (GlcNAc)3 (Man)3 (Asn)1. G00013 + 2 H2O <=> G00014 + 2 alpha-D-Mannose (R05984, EC 3.2.1.114). Catalysed by alpha-mannosidase II: alpha-Man-IIa (107994422).
2. (GlcNAc)3 (Man)3 (Asn)1 => (GlcNAc)4 (Man)3 (Asn)1. UDP-N-acetyl-D-glucosamine + G00014 <=> UDP + G00015 (R05985, EC 2.4.1.143). Catalysed by alpha-1,6-mannosyl-glycoprotein beta-1,2-N-acetylglucosaminyltransferase: Mgat2 (108000669).
3. (GlcNAc)4 (Man)3 (Asn)1 => (GlcNAc)5 (Man)3 (Asn)1. UDP-N-acetyl-D-glucosamine + G00015 <=> UDP + G00019 (R05986, EC 2.4.1.144). Catalysed by beta-1,4-mannosyl-glycoprotein beta-1,4-N-acetylglucosaminyltransferase: Mgat3 (107994130).
4. From the product of step 2: (GlcNAc)4 (Man)3 (Asn)1 => (GlcNAc)5 (Man)3 (Asn)1. UDP-N-acetyl-D-glucosamine + G00015 <=> UDP + G00020 (R05987, EC 2.4.1.145). Catalysed by alpha-1,3-mannosylglycoprotein beta-1,4-N-acetylglucosaminyltransferase A/B: Mgat4a (108001232).
5. (GlcNAc)5 (Man)3 (Asn)1 => (GlcNAc)6 (Man)3 (Asn)1. Reaction R05991. No gene is listed for this step.
6. (GlcNAc)6 (Man)3 (Asn)1 => (GlcNAc)7 (Man)3 (Asn)1. Reaction R05992. No gene is listed for this step.
7. From the product of step 2: (GlcNAc)4 (Man)3 (Asn)1 => Core fucose. GDP-L-fucose + G00015 <=> GDP + Core fucose (R05988, EC 2.4.1.68). Catalysed by glycoprotein 6-alpha-L-fucosyltransferase: FucT6 (107999553).
8. Core fucose => (Gal)2 (GlcNAc)4 (LFuc)1 (Man)3 (Asn)1. Reaction R05989. No gene is listed for this step.
9. (Gal)2 (GlcNAc)4 (LFuc)1 (Man)3 (Asn)1 => DS 3. Reaction R05990. No gene is listed for this step.

## Further reactions
* (Glc)3 (GlcNAc)2 (Man)9 (PP-Dol)1 + Protein asparagine => Dolichyl diphosphate + (Glc)3 (GlcNAc)2 (Man)9 (Asn)1. Protein asparagine + G00008 <=> Dolichyl diphosphate + G00009 (R05976, EC 2.4.99.18). Catalysed by dolichyl-diphosphooligosaccharide---protein glycosyltransferase: Stt3A (107996006), Stt3B (107997661); dolichyl-diphosphooligosaccharide---protein glycosyltransferase subunit 1 (ribophorin I): 107993368; dolichyl-diphosphooligosaccharide---protein glycosyltransferase subunit 2 (ribophorin II): OstDelta (108000901), 108001054; dolichyl-diphosphooligosaccharide---protein glycosyltransferase subunit DAD1/OST2: Dad1 (108001961); dolichyl-diphosphooligosaccharide---protein glycosyltransferase subunit DDOST/WBP1: Ost48 (108001685); dolichyl-diphosphooligosaccharide---protein glycosyltransferase subunit MAGT1/TUSC3: Ostgamma (107994699); oligosaccharyltransferase complex subunit OSTC: 108003389; transmembrane protein 258: kud (108001245).
* Dolichol => Dolichyl phosphate. CTP + Dolichol <=> CDP + Dolichyl phosphate (R01018, EC 2.7.1.108). Catalysed by dolichol kinase: Dolk (107994846).
* GDP-mannose + Dolichyl phosphate => Dolichyl phosphate D-mannose. GDP-mannose + Dolichyl phosphate <=> GDP + Dolichyl phosphate D-mannose (R01009, EC 2.4.1.83). Catalysed by dolichol-phosphate mannosyltransferase: Dpm1 (108001830).
* (GlcNAc)2 (Man)5 (Asn)1 => (GlcNAc)3 (Man)5 (Asn)1. UDP-N-acetyl-D-glucosamine + G00012 <=> UDP + G00013 (R05983, EC 2.4.1.101). Catalysed by alpha-1,3-mannosyl-glycoprotein beta-1,2-N-acetylglucosaminyltransferase: Mgat1 (107997071).
* Dolichyl diphosphate => Dolichyl phosphate. Dolichyl diphosphate + H2O <=> Dolichyl phosphate + Orthophosphate (R01004, EC 3.6.1.43). Catalysed by dolichyldiphosphatase: 108003102.
* Polyprenol => Dolichol. Dolichol + NADP+ <=> Polyprenol + NADPH + H+ (R12299, EC 1.3.1.94). Catalysed by 3-oxo-5-alpha-steroid 4-dehydrogenase 3 / polyprenol reductase: 107994914.
* ditrans,polycis-Polyprenal => Dolichal. Dolichal + NADP+ <=> ditrans,polycis-Polyprenal + NADPH + H+ (R13444, EC 1.3.1.94). Catalysed by 3-oxo-5-alpha-steroid 4-dehydrogenase 3 / polyprenol reductase: 107994914.

## Interactions and regulation (reference wiring, genes placed by orthology)
* alpha-Man-Ib is linked to 107994632 [MAN1A_C] (relation type not given).
* 107994632 [MAN1A_C] is linked to Mgat1 (relation type not given).

Name of this pathway: N-Glycan biosynthesis - Apis cerana (Asiatic honeybee)
KEGG pathway acer00510
Class: Metabolism > Glycan biosynthesis and metabolism

N-glycans or asparagine-linked glycans are major constituents of glycoproteins in eukaryotes. N-glycans are covalently attached to asparagine with the consensus sequence of Asn-X-Ser/Thr by an N-glycosidic bond, GlcNAc b1- Asn. Biosynthesis of N-glycans begins on the cytoplasmic face of the ER membrane with the transferase reaction of UDP-GlcNAc and the lipid-like precursor P-Dol (dolichol phosphate) to generate GlcNAc a1- PP-Dol. After sequential addition of monosaccharides by ALG glycosyltransferases, the N-glycan precursor is attached by the OST (oligosaccharyltransferase) complex to the polypeptide chain that is being synthesized and translocated through the ER membrane. The protein-bound N-glycan precursor is subsequently trimmed, extended, and modified in the ER and Golgi by a complex series of reactions catalyzed by membrane-bound glycosidases and glycosyltransferases. N-glycans thus synthesized are classified into three types: high-mannose type, complex type, and hybrid type. Defects in N-glycan biosynthesis lead to a variety of human diseases known as congenital disorders of glycosylation.

## Modules complete in this genome
* N-glycosylation by oligosaccharyltransferase (M00072)
* N-glycan precursor trimming (M00073)
